ADP-L-glycero-beta-D-manno-heptose biosynthesis in Bradyrhizobium cytisi

Class: Nucleotide-sugar biosynthesis. Proteins placed by automatic annotation (unreviewed entries).

Sub-pathway: ADP-L-glycero-beta-D-manno-heptose from D-glycero-beta-D-manno-heptose 7-phosphate
Step 3 of 4: D-glycero-beta-D-manno-heptose 1-phosphate adenylyltransferase (EC 2.7.7.70); D-glycero-beta-D-manno-heptose-7-phosphate kinase (EC 2.7.1.167). Genes: rfaE1 (FXB38_13165, A0A5S4WVP3)
  D-glycero-beta-D-manno-heptose 1-phosphate + ATP + H(+) = ADP-D-glycero-beta-D-manno-heptose + diphosphate [RHEA:27465]
  D-glycero-beta-D-manno-heptose 7-phosphate + ATP = D-glycero-beta-D-manno-heptose 1,7-bisphosphate + ADP + H(+) [RHEA:27473]
Step 4 of 4: ADP-glyceromanno-heptose 6-epimerase (EC 5.1.3.20). Genes: rfaD (FXB38_13160, A0A5S4WST4)
  ADP-D-glycero-beta-D-manno-heptose = ADP-L-glycero-beta-D-manno-heptose [RHEA:17577]
